Thiamine diphosphate biosynthesis in Psychroflexus gondwanensis ACAM 44

Class: Cofactor biosynthesis. Proteins placed by automatic annotation (unreviewed entries).

Sub-pathway: 4-methyl-5-(2-phosphoethyl)-thiazole from 5-(2-hydroxyethyl)-4-methylthiazole
Step 1 of 1: hydroxyethylthiazole kinase (EC 2.7.1.50). Genes: thiM (pgond44_11863, N1WJM5)
  5-(2-hydroxyethyl)-4-methylthiazole + ATP = 4-methyl-5-(2-phosphooxyethyl)-thiazole + ADP + H(+) [RHEA:24212]

Sub-pathway: thiamine phosphate from 4-amino-2-methyl-5-diphosphomethylpyrimidine and 4-methyl-5-(2-phosphoethyl)-thiazole
Step 1 of 1: thiamine phosphate synthase (EC 2.5.1.3). Genes: thiE (pgond44_11853, N1WTI9)
  2-[(2R,5Z)-2-carboxy-4-methylthiazol-5(2H)-ylidene]ethyl phosphate + 4-amino-2-methyl-5-(diphosphooxymethyl)pyrimidine + 2 H(+) = thiamine phosphate + CO2 + diphosphate [RHEA:47844]
  4-methyl-5-(2-phosphooxyethyl)-thiazole + 4-amino-2-methyl-5-(diphosphooxymethyl)pyrimidine + H(+) = thiamine phosphate + diphosphate [RHEA:22328]
  2-(2-carboxy-4-methylthiazol-5-yl)ethyl phosphate + 4-amino-2-methyl-5-(diphosphooxymethyl)pyrimidine + 2 H(+) = thiamine phosphate + CO2 + diphosphate [RHEA:47848]

Sub-pathway: thiamine diphosphate from thiamine phosphate
Step 1 of 1: thiamine-phosphate kinase (EC 2.7.4.16). Genes: thiL (pgond44_08105, N1WLL6)
  thiamine phosphate + ATP = thiamine diphosphate + ADP [RHEA:15913]

Not placed at a step:
Member: aminopyrimidine aminohydrolase (EC 3.5.99.2). Genes: pgond44_11868 (N1WTB1)
  4-amino-5-aminomethyl-2-methylpyrimidine + H2O = 4-amino-5-hydroxymethyl-2-methylpyrimidine + NH4(+) [RHEA:31799]
  thiamine + H2O = 5-(2-hydroxyethyl)-4-methylthiazole + 4-amino-5-hydroxymethyl-2-methylpyrimidine + H(+) [RHEA:17509]
